Organism: Davidia involucrata
Source: MapMan bin assignment (PLAZA 5.0)

Subgroup 1 (1):
Dinv34060

ABC1-type kinase (1):
Dinv12073

Subgroup 3 (2):
Dinv25539 Dinv42413

MapMan bin: Coenzyme metabolism > prenylquinone biosynthesis > accessory protein activities
Identifier: 7.8.5
Parent bin: Coenzyme metabolism > prenylquinone biosynthesis
Child terms with annotated genes: Coenzyme metabolism > prenylquinone biosynthesis > accessory protein activities > accessory protein (COQ4) (1); Coenzyme metabolism > prenylquinone biosynthesis > accessory protein activities > ABC1-type kinase (COQ8) (1); Coenzyme metabolism > prenylquinone biosynthesis > accessory protein activities > accessory protein (COQ9) (2)
